Organism: Asparagus officinalis
Source: MapMan bin assignment (PLAZA 5.0)

Genes assigned to this bin (3):
- evm.TU.AsparagusV1_01.1012.V1.1
- evm.TU.AsparagusV1_10.1775.V1.1
- evm.TU.AsparagusV1_Unassigned.1134.V1.1

MapMan bin: Protein biosynthesis > ribosome biogenesis > large ribosomal subunit (LSU) > LSU proteome > component RPL23a
Identifier: 17.1.2.1.24
Parent bin: Protein biosynthesis > ribosome biogenesis > large ribosomal subunit (LSU) > LSU proteome
